Glycogen biosynthesis in Pontibacter flavimaris

Class: Glycan biosynthesis. Proteins placed by automatic annotation (unreviewed entries).

Other members. Genes: glgB (A3841_17560, A0A1Q5PDA1)
